A KEGG organism pathway
Organism: Megamonas hypermegale (Prokaryotes > Bacteria > other Bacillota > Megamonas)
Derived from the reference map by orthology, which does not show that the pathway is active here.

[Genes]
- MHY_01720: 5,10-methenyltetrahydrofolate synthetase [K01934; EC 6.3.3.2]
- MHY_07050: Glycine/serine hydroxymethyltransferase [K00600; EC 2.1.2.1]
- MHY_05560: methionine synthase (B12-dependent) [K00548; EC 2.1.1.13]

This pathway is Folate transport and metabolism - Megamonas hypermegale.
KEGG pathway mhg04981
Class: Organismal Systems > Digestive system
